L-methionine biosynthesis via de novo pathway in Spirosoma aureum

Class: Amino-acid biosynthesis. Proteins placed by automatic annotation (unreviewed entries).

Sub-pathway: L-homocysteine from O-succinyl-L-homoserine
Step 1 of 1. Genes: metZ (G8759_20485, A0A6G9AR60)
  O-succinyl-L-homoserine + hydrogen sulfide = L-homocysteine + succinate [RHEA:27826]

Sub-pathway: L-homoserine from L-aspartate
Step 1 of 3: aspartate kinase (EC 2.7.2.4). Genes: G8759_02510 (A0A6G9AGI2), G8759_03265 (A0A6G9AHC5)
  L-aspartate + ATP = 4-phospho-L-aspartate + ADP [RHEA:23776]
Step 1 of 3: aspartate kinase (EC 2.7.2.4); homoserine dehydrogenase (EC 1.1.1.3). Genes: thrA (G8759_06350, A0A6G9AJB6)
  L-aspartate + ATP = 4-phospho-L-aspartate + ADP [RHEA:23776]
  L-homoserine + NAD(+) = L-aspartate 4-semialdehyde + NADH + H(+) [RHEA:15757]
  L-homoserine + NADP(+) = L-aspartate 4-semialdehyde + NADPH + H(+) [RHEA:15761]
Step 2 of 3: aspartate-semialdehyde dehydrogenase (EC 1.2.1.11). Genes: asd (G8759_00180, A0A6G9AFC3)
  L-aspartate 4-semialdehyde + phosphate + NADP(+) = 4-phospho-L-aspartate + NADPH + H(+) [RHEA:24284]

Sub-pathway: L-methionine from L-homocysteine (MetE route)
Step 1 of 1: 5-methyltetrahydropteroyltriglutamate--homocysteine S-methyltransferase (EC 2.1.1.14). Genes: metE (G8759_27585, A0A6G9AUR2)
  5-methyltetrahydropteroyltri-L-glutamate + L-homocysteine = tetrahydropteroyltri-L-glutamate + L-methionine [RHEA:21196]

Sub-pathway: L-methionine from L-homocysteine (MetH route)
Step 1 of 1: methionine synthase (EC 2.1.1.13). Genes: metH (G8759_29045, A0A6G9B085)
  (6S)-5-methyl-5,6,7,8-tetrahydrofolate + L-homocysteine = (6S)-5,6,7,8-tetrahydrofolate + L-methionine [RHEA:11172]

Sub-pathway: O-acetyl-L-homoserine from L-homoserine
Step 1 of 1: homoserine O-acetyltransferase (EC 2.3.1.31). Genes: metX (G8759_07780, A0A6G9AJA0)
  L-homoserine + acetyl-CoA = O-acetyl-L-homoserine + CoA [RHEA:13701]
